Urea degradation in Hymenobacter swuensis DY53

Class: Nitrogen metabolism. Proteins placed by automatic annotation (unreviewed entries).

Sub-pathway: CO(2) and NH(3) from urea (urease route)
Step 1 of 1: urease (EC 3.5.1.5). Genes: ureB (Hsw_0554, W8ESM1), ureC (Hsw_0556, W8F0M9)
  urea + 2 H2O + H(+) = hydrogencarbonate + 2 NH4(+) [RHEA:20557]
